Organism: Macrostomum lignano. Proteins placed by automatic annotation (unreviewed entries).

Member: aldose 1-epimerase (EC 5.1.3.3). Genes: A0A1I8GBH5
  alpha-D-glucose = beta-D-glucose [RHEA:10264]
  alpha-D-galactose = beta-D-galactose [RHEA:28675]
Member: hexokinase (EC 2.7.1.1); glucokinase (EC 2.7.1.2). Genes: A0A1I8H944, BOX15_Mlig022122g1 (A0A267H8Y6)
  D-glucose + ATP = D-glucose 6-phosphate + ADP + H(+) [RHEA:17825]
  a D-hexose + ATP = a D-hexose 6-phosphate + ADP + H(+) [RHEA:22740]
Member: hexokinase (EC 2.7.1.1); glucokinase (EC 2.7.1.2). Genes: A0A1I8F294, A0A1I8F2K7, A0A1I8F2R0, A0A1I8FES8, A0A1I8GM84, A0A1I8H605, A0A1I8HYH2, A0A1I8I1K1, A0A1I8IIL7, A0A1I8IZ06, BOX15_Mlig022446g1 (A0A267DHH7), BOX15_Mlig017393g1 (A0A267DLH0), BOX15_Mlig020659g2 (A0A267EGM5), BOX15_Mlig027109g1 (A0A267EPU9), BOX15_Mlig010247g1 (A0A267EVJ8), BOX15_Mlig021955g1 (A0A267FP57), BOX15_Mlig014631g4 (A0A267G3A2), BOX15_Mlig004176g2 (A0A267GFP8), BOX15_Mlig012467g1 (A0A267GK38), BOX15_Mlig004176g1 (A0A267GK54), BOX15_Mlig013658g1 (A0A267GUX4)
  D-glucose + ATP = D-glucose 6-phosphate + ADP + H(+) [RHEA:17825]
  a D-hexose + ATP = a D-hexose 6-phosphate + ADP + H(+) [RHEA:22740]
  D-fructose + ATP = D-fructose 6-phosphate + ADP + H(+) [RHEA:16125]
Other members. Genes: BOX15_Mlig013452g1 (A0A267ES19)

Pathway: hexose metabolism (carbohydrate metabolism) in Macrostomum lignano.
